Pathway: Sphingolipid metabolism - Colletotrichum fioriniae
KEGG pathway cfj00600
Organism: Colletotrichum fioriniae (Eukaryotes > Fungi > Ascomycetes > Sordariomycetes)
The steps and any description are KEGG's general ones. This genome's genes are matched to them by orthology.
Class: Metabolism > Lipid metabolism

Sphingosine biosynthesis (module M00099, complete in this genome):
Step 1: Palmitoyl-CoA => 3-Dehydrosphinganine. Palmitoyl-CoA + L-Serine <=> 3-Dehydrosphinganine + CoA + CO2 (R01281, EC 2.3.1.50). Catalysed by serine palmitoyltransferase: CFIO01_04037, CFIO01_06478, CFIO01_08690.
Step 2: 3-Dehydrosphinganine => Sphinganine. Sphinganine + NADP+ <=> 3-Dehydrosphinganine + NADPH + H+ (R02978, EC 1.1.1.102). Catalysed by 3-dehydrosphinganine reductase: CFIO01_03126.
Step 3: Sphinganine => Dihydroceramide. Acyl-CoA + Sphinganine <=> CoA + Dihydroceramide (R06517, EC 2.3.1.297). Catalysed by very-long-chain ceramide synthase: CFIO01_01527, CFIO01_05315, CFIO01_05316, CFIO01_05618, CFIO01_09815.
Step 4: Dihydroceramide => N-Acylsphingosine. Dihydroceramide + 2 Ferrocytochrome b5 + Oxygen + 2 H+ <=> N-Acylsphingosine + 2 Ferricytochrome b5 + 2 H2O (R06519, EC 1.14.19.17). Catalysed by sphingolipid 4-desaturase/C4-monooxygenase: CFIO01_02349.
Step 5: N-Acylsphingosine => Sphingosine. N-Acylsphingosine + H2O <=> Fatty acid + Sphingosine (R01494, EC 3.5.1.23). Catalysed by neutral ceramidase: CFIO01_00567, CFIO01_12102.

Sphingosine degradation (module M00100, complete in this genome):
Step 1: Sphingosine => Sphingosine 1-phosphate. Sphingosine + ATP <=> Sphingosine 1-phosphate + ADP (R01926, EC 2.7.1.91). Catalysed by sphingosine kinase: CFIO01_00332.
Step 2: Sphingosine 1-phosphate => Ethanolamine phosphate. Sphingosine 1-phosphate <=> Ethanolamine phosphate + Hexadecenal (R06516, EC 4.1.2.27). Catalysed by sphinganine-1-phosphate aldolase: CFIO01_11081.

Further reactions:
- N-Acylsphingosine => Glucosylceramide. UDP-glucose + N-Acylsphingosine <=> UDP + Glucosylceramide (R01497, EC 2.4.1.80). Catalysed by ceramide glucosyltransferase: CFIO01_01057.
- Dihydroceramide => Sphinganine. Dihydroceramide + H2O <=> Fatty acid + Sphinganine (R06518, EC 3.5.1.23). Catalysed by dihydroceramidase: CFIO01_01880, CFIO01_07416, CFIO01_08151; neutral ceramidase: CFIO01_00567, CFIO01_12102.
- Sphinganine => Sphinganine 1-phosphate. ATP + Sphinganine <=> ADP + Sphinganine 1-phosphate (R02976, EC 2.7.1.91). Catalysed by sphingosine kinase: CFIO01_00332.
- Sphinganine 1-phosphate => Ethanolamine phosphate. Sphinganine 1-phosphate <=> Ethanolamine phosphate + Hexadecanal (R02464, EC 4.1.2.27). Catalysed by sphinganine-1-phosphate aldolase: CFIO01_11081.
- Sphinganine 1-phosphate => Sphinganine. Sphinganine 1-phosphate + H2O <=> Sphinganine + Orthophosphate (R06520, EC 3.1.3.4, 3.1.3.-). Catalysed by dihydrosphingosine 1-phosphate phosphatase: CFIO01_10465.
- Sphinganine => Phytosphingosine. Sphinganine + 2 Ferrocytochrome b5 + Oxygen + 2 H+ <=> Phytosphingosine + 2 Ferricytochrome b5 + H2O (R06525, EC 1.14.18.5). Catalysed by sphinganine C4-monooxygenase: CFIO01_10059.
- Phytosphingosine => Phytoceramide. C26-CoA + Phytosphingosine <=> CoA + Phytoceramide (R06527, EC 2.3.1.297). Catalysed by very-long-chain ceramide synthase: CFIO01_01527, CFIO01_05315, CFIO01_05316, CFIO01_05618, CFIO01_09815.
- Phytoceramide => Phytosphingosine. Phytoceramide + H2O <=> Fatty acid + Phytosphingosine (R06528, EC 3.5.1.23). Catalysed by neutral ceramidase: CFIO01_00567, CFIO01_12102.
- Dihydroceramide => Phytoceramide. Dihydroceramide + 2 Ferrocytochrome b5 + Oxygen + 2 H+ <=> Phytoceramide + 2 Ferricytochrome b5 + H2O (R06526, EC 1.14.18.5). Catalysed by sphinganine C4-monooxygenase: CFIO01_10059.
- Sphingomyelin => N-Acylsphingosine. Sphingomyelin + H2O <=> N-Acylsphingosine + Choline phosphate (R02541, EC 3.1.4.12). Catalysed by sphingomyelin phosphodiesterase 2: CFIO01_01379.
- Digalactosylceramide => Galactosylceramide. Digalactosylceramide + H2O <=> Galactosylceramide + D-Galactose (R04019, EC 3.2.1.22). Catalysed by alpha-galactosidase: CFIO01_01093, CFIO01_02759, CFIO01_03604, CFIO01_09179, CFIO01_11828, CFIO01_12353.
- Lactosylceramide => Glucosylceramide. Lactosylceramide + H2O <=> Glucosylceramide + D-Galactose (R03355, EC 3.2.1.23). Catalysed by beta-galactosidase: CFIO01_00790, CFIO01_03574, CFIO01_05228.
- Gangliotriaosylceramide-II3 sulfate => Lactosylceramide sulfate. Gangliotriaosylceramide-II3 sulfate + H2O <=> Lactosylceramide sulfate + N-Acetyl-D-galactosamine (R12963, EC 3.2.1.52). Catalysed by hexosaminidase: CFIO01_03880, CFIO01_06216, CFIO01_12019.
- Globoside => alpha-D-Galactosyl-(1->4)-beta-D-galactosyl-(1->4)-beta-D-glucosyl-(1<->1)-ceramide. alpha-D-Galactosyl-(1->4)-beta-D-galactosyl-(1->4)-beta-D-glucosyl-(1<->1)-ceramide + N-Acetyl-D-galactosamine <=> Globoside + H2O (R04184, EC 3.2.1.52). Catalysed by hexosaminidase: CFIO01_03880, CFIO01_06216, CFIO01_12019.
- alpha-D-Galactosyl-(1->4)-beta-D-galactosyl-(1->4)-beta-D-glucosyl-(1<->1)-ceramide => Lactosylceramide. alpha-D-Galactosyl-(1->4)-beta-D-galactosyl-(1->4)-beta-D-glucosyl-(1<->1)-ceramide + H2O <=> D-Galactose + Lactosylceramide (R03618, EC 3.2.1.22). Catalysed by alpha-galactosidase: CFIO01_01093, CFIO01_02759, CFIO01_03604, CFIO01_09179, CFIO01_11828, CFIO01_12353.
- N-Acetyl-D-galactosaminyl-(N-acetylneuraminyl)-D-galactosyl-D-glucosylceramide => GM3. N-Acetyl-D-galactosaminyl-(N-acetylneuraminyl)-D-galactosyl-D-glucosylceramide + H2O <=> GM3 + N-Acetyl-D-galactosamine (R04586, EC 3.2.1.52). Catalysed by hexosaminidase: CFIO01_03880, CFIO01_06216, CFIO01_12019.
- GA2 => Lactosylceramide. GA2 + H2O <=> Lactosylceramide + N-Acetyl-D-galactosamine (R03492, EC 3.2.1.52). Catalysed by hexosaminidase: CFIO01_03880, CFIO01_06216, CFIO01_12019.

Compounds on the reference map, across all species:
L-Serine; Palmitoyl-CoA; N-Acylsphingosine; Sphingosine; Ethanolamine phosphate; Sphingomyelin; Sphinganine; Sphinganine 1-phosphate; Glucosylceramide; Lactosylceramide; Psychosine; Galactosylceramide; 3-Dehydrosphinganine; Ceramide 1-phosphate; D-Glucosylsphingosine; Globoside; Lactosylceramide sulfate; Sphingosyl-phosphocholine; GM3; alpha-D-Galactosyl-(1->4)-beta-D-galactosyl-(1->4)-beta-D-glucosyl-(1<->1)-ceramide; N-Acetyl-D-galactosaminyl-(N-acetylneuraminyl)-D-galactosyl-D-glucosylceramide; D-Galactosyl-N-acetyl-D-galactosaminyl-(N-acetylneuraminyl)-D-galactosyl-D-glucosylceramide; Ceramide 2-aminoethylphosphonate; Ceramide phosphoethanolamine; Sphingosine 1-phosphate; Sulfatide; Digalactosylceramide; Digalactosylceramide sulfate; GM4; GA2; GA1; Dihydroceramide; Phytosphingosine; Phytoceramide; Gangliotriaosylceramide-II3 sulfate

Modules complete in this genome:
- Sphingosine biosynthesis (M00099)
- Sphingosine degradation (M00100)
- Ceramide biosynthesis (M00094)

Related pathways:
- Glycine, serine and threonine metabolism; Glycosphingolipid biosynthesis - globo and isoglobo series; Glycosphingolipid biosynthesis - ganglio series
